L-lysine degradation via saccharopine pathway in Meloidogyne hapla

Class: Amino-acid degradation. Proteins placed by automatic annotation (unreviewed entries).

Other members. Genes: A0A1I8BCS3, A0A1I8BWU0
